Pancreatic secretion - Neogale vison (American mink)
KEGG pathway nvs04972
Organism: Neogale vison (American mink) (Eukaryotes > Animals > Mammals > Carnivora)
Derived from the reference map by orthology, which does not show that the pathway is active here.
Class: Organismal Systems > Digestive system

The pancreas performs both exocrine and endocrine functions. The exocrine pancreas consists of two parts, the acinar and duct cells. The primary functions of pancreatic acinar cells are to synthesize and secrete digestive enzymes. Stimulation of the cell by secretagogues such as acetylcholine (ACh) and cholecystokinin (CCK) causes the generation of an intracellular Ca2+ signal. This signal, in turn, triggers the fusion of the zymogen granules with the apical plasma membrane, leading to the polarised secretion of the enzymes. The major task of pancreatic duct cells is the secretion of fluid and bicarbonate ions (HCO3-), which neutralize the acidity of gastric contents that enter the duodenum. An increase in intracellular cAMP by secretin is one of the major signals of pancreatic HCO3- secretion. Activation of the CFTR Cl- channel and the CFTR-dependent Cl-/HCO3- exchange activities is responsible for cAMP-induced HCO3- secretion.

## Interactions and regulation (reference wiring, genes placed by orthology)
* Key: -> activation, -| inhibition, => induced expression, =| repressed expression, --- binding, -+- dissociation, ..> indirect effect, -/- lost interaction, ... state change.
* Acetylcholine -> CHRM3
* CHRM3 -> GNAQ
* GNAQ -> PLCB3/PLCB1/PLCB4
* PLCB3/PLCB1/PLCB4 -> Diacylglycerol; D-myo-Inositol 1,4,5-trisphosphate
* Diacylglycerol -> PRKCA/PRKCB/PRKCG
* D-myo-Inositol 1,4,5-trisphosphate -> ITPR1/ITPR2/ITPR3
* CCK is linked to CCKAR (relation type not given)
* CCKAR -> GNAQ
* CCKAR -> CD38/BST1 (indirect effect)
* CD38/BST1 -> Cyclic ADP-ribose; Nicotinic acid adenine dinucleotide phosphate
* Cyclic ADP-ribose -> RYR2
* Nicotinic acid adenine dinucleotide phosphate -> TPCN2
* Calcium cation ..> KCNQ1
* Calcium cation -> CLCA1/CLCA2/122900156 [CLCA3_4]; KCNMA1
* Calcium cation -> RYR2
* SCT is linked to SCTR (relation type not given)
* SCTR -> 122915932 [GNAS]/122915933 [GNAS]
* 122915932 [GNAS]/122915933 [GNAS] -> ADCY1 group (ADCY1, ADCY2, ADCY3, ADCY4, ADCY5, ADCY6, ADCY7, ADCY8, ADCY9)
* ADCY1 group -> 3',5'-Cyclic AMP
* 3',5'-Cyclic AMP -> KCNMA1; CFTR (indirect effect)

## Genes
* PLA2G12A (122889270): group XIIA secretory phospholipase A2 isoform X1 [K01047; EC 3.1.1.4]
* 122895696: group 10 secretory phospholipase A2-like [K01047; EC 3.1.1.4]
* 122898593: group IIE secretory phospholipase A2-like [K01047; EC 3.1.1.4]
* PLA2G5 (122898594): phospholipase A2 group V [K01047; EC 3.1.1.4]
* PLA2G2D (122898595): group IID secretory phospholipase A2 [K01047; EC 3.1.1.4]
* PLA2G2F (122898597): group IIF secretory phospholipase A2 isoform X1 [K01047; EC 3.1.1.4]
* PLA2G2C (122899527): putative inactive group IIC secretory phospholipase A2 [K01047; EC 3.1.1.4]
* PLA2G12B (122900784): group XIIB secretory phospholipase A2-like protein isoform X1 [K01047; EC 3.1.1.4]
* PLA2G1B (122902048): phospholipase A2 [K01047; EC 3.1.1.4]
* PLA2G3 (122903246): group 3 secretory phospholipase A2 isoform X1 [K01047; EC 3.1.1.4]
* 122900257: pancreatic alpha-amylase isoform X1 [K01176; EC 3.2.1.1]
* CD38 (122890459): ADP-ribosyl cyclase/cyclic ADP-ribose hydrolase 1 [K01242; EC 3.2.2.6, 2.4.99.20]
* CPB1 (122910443): carboxypeptidase B [K01291; EC 3.4.17.2]
* CPA2 (122904125): carboxypeptidase A2 [K01298; EC 3.4.17.15]
* CPB2 (122907852): carboxypeptidase B2 [K01300; EC 3.4.17.20]
* 122911479: chymotrypsinogen B-like [K01310; EC 3.4.21.1]
* 122911487: chymotrypsinogen 2-like [K01310; EC 3.4.21.1]
* 122913743: chymotrypsinogen 2-like isoform X1 [K01310; EC 3.4.21.1]
* 122913744: chymotrypsinogen 2 [K01310; EC 3.4.21.1]
* 122904146: cationic trypsin-like [K01312; EC 3.4.21.4]
* 122904147: cationic trypsin-like [K01312; EC 3.4.21.4]
* 122904148: cationic trypsin [K01312; EC 3.4.21.4]
* 122905152: anionic trypsin [K01312; EC 3.4.21.4]
* 122898604: proproteinase E [K01345; EC 3.4.21.70]
* 122912320: sodium/potassium-transporting ATPase subunit gamma-like isoform X1 [K01538]
* ATP1A1 (122900372): sodium/potassium-transporting ATPase subunit alpha-1 [K01539; EC 7.2.2.13]
* ATP1A3 (122912004): sodium/potassium-transporting ATPase subunit alpha-3 [K01539; EC 7.2.2.13]
* 122918068: sodium/potassium-transporting ATPase subunit alpha-4 [K01539; EC 7.2.2.13]
* ATP1A2 (122918344): sodium/potassium-transporting ATPase subunit alpha-2 [K01539; EC 7.2.2.13]
* ATP1B4 (122896991): sodium/potassium-transporting ATPase subunit beta [K01540]
* ATP1B2 (122906717): sodium/potassium-transporting ATPase subunit beta [K01540]
* ATP1B3 (122908556): sodium/potassium-transporting ATPase subunit beta [K01540]
* ATP1B1 (122918463): sodium/potassium-transporting ATPase subunit beta [K01540]
* PRKCA (122906063): protein kinase C alpha type [K02677; EC 2.7.11.13]
* CHRM3 (122900636): muscarinic acetylcholine receptor M3 isoform X1 [K04131]
* CCKAR (122889471): cholecystokinin receptor type A [K04194]
* RAP1A (122900324): ras-related protein Rap-1A [K04353]
* RAC1 (122895963): ras-related C3 botulinum toxin substrate 1 isoform X1 [K04392]
* RHOA (122909429): transforming protein RhoA [K04513]
* SCTR (122902730): secretin receptor [K04588]
* 122915932: guanine nucleotide-binding protein G(s) subunit alpha [K04632]
* 122915933: guanine nucleotide-binding protein G(s) subunit alpha [K04632]
* GNAQ (122917675): guanine nucleotide-binding protein G(q) subunit alpha [K04634]
* KCNQ1 (122913252): potassium voltage-gated channel subfamily KQT member 1 isoform X1 [K04926]
* KCNMA1 (122900823): potassium large conductance calcium-activated channel subfamily M alpha member 1 [K04936]
* ITPR1 (122909251): inositol 1,4,5-trisphosphate receptor type 1 isoform X1 [K04958]
* ITPR2 (122891087): inositol 1,4,5-trisphosphate receptor type 2 [K04959]
* ITPR3 (122910530): inositol 1,4,5-trisphosphate receptor type 3 isoform X1 [K04960]
* RYR2 (122900634): ryanodine receptor 2 isoform X1 [K04962]
* TRPC1 (122908564): transient receptor potential cation channel subfamily C member 1 [K04964]
* CLCA1 (122900155): calcium-activated chloride channel regulator 1 [K05027]
* CLCA2 (122900154): calcium-activated chloride channel regulator 2 [K05028]
* 122900156: calcium-activated chloride channel regulator 3/4 [K05030]
* CFTR (122905012): cystic fibrosis transmembrane conductance regulator isoform X1 [K05031; EC 5.6.1.6]
* CCK (122910561): cholecystokinin [K05226]
* SCT (122914579): secretin [K05263]
* SLC9A1 (122899627): sodium/hydrogen exchanger 1 [K05742]
* ATP2B1 (122892461): plasma membrane calcium-transporting ATPase 1 isoform X1 [K05850; EC 7.2.2.10]
* ATP2B3 (122897099): plasma membrane calcium-transporting ATPase 3 isoform X1 [K05850; EC 7.2.2.10]
* ATP2B2 (122909206): plasma membrane calcium-transporting ATPase 2 isoform X1 [K05850; EC 7.2.2.10]
* ATP2B4 (122918815): plasma membrane calcium-transporting ATPase 4 isoform X1 [K05850; EC 7.2.2.10]
* ATP2A1 (122895969): sarcoplasmic/endoplasmic reticulum calcium ATPase 1 [K05853; EC 7.2.2.10]
* ATP2A2 (122903443): sarcoplasmic/endoplasmic reticulum calcium ATPase 2 [K05853; EC 7.2.2.10]
* ATP2A3 (122906818): sarcoplasmic/endoplasmic reticulum calcium ATPase 3 isoform X1 [K05853; EC 7.2.2.10]
* PLCB3 (122913059): 1-phosphatidylinositol 4,5-bisphosphate phosphodiesterase beta-3 [K05858; EC 3.1.4.11]
* PLCB1 (122916255): 1-phosphatidylinositol 4,5-bisphosphate phosphodiesterase beta-1 isoform X1 [K05858; EC 3.1.4.11]
* PLCB4 (122916256): 1-phosphatidylinositol 4,5-bisphosphate phosphodiesterase beta-4 isoform X1 [K05858; EC 3.1.4.11]
* RAP1B (122892522): ras-related protein Rap-1b [K07836]
* RAB3D (122909712): ras-related protein Rab-3D [K07884]
* RAB27B (122902865): ras-related protein Rab-27B isoform X1 [K07886]
* RAB8A (122909639): ras-related protein Rab-8A [K07901]
* RAB11A (122892988): ras-related protein Rab-11A [K07904]
* ADCY1 (122904661): adenylate cyclase type 1 [K08041; EC 4.6.1.1]
* ADCY2 (122896073): adenylate cyclase type 2 [K08042; EC 4.6.1.1]
* ADCY3 (122915263): adenylate cyclase type 3 [K08043; EC 4.6.1.1]
* ADCY4 (122893638): adenylate cyclase type 4 [K08044; EC 4.6.1.1]
* ADCY5 (122908870): adenylate cyclase type 5 isoform X1 [K08045; EC 4.6.1.1]
* ADCY6 (122892410): adenylate cyclase type 6 [K08046; EC 4.6.1.1]
* ADCY7 (122911463): adenylate cyclase type 7 isoform X1 [K08047; EC 4.6.1.1]
* ADCY8 (122904294): adenylate cyclase type 8 [K08048; EC 4.6.1.1]
* ADCY9 (122895879): adenylate cyclase type 9 [K08049; EC 4.6.1.1]
* CPA1 (122905069): carboxypeptidase A1 [K08779; EC 3.4.17.1]
* CPA3 (122908586): mast cell carboxypeptidase A isoform X1 [K08780; EC 3.4.17.1]
* CTRL (122911323): chymotrypsin-like protease [K09632; EC 3.4.21.-]
* SLC12A2 (122892178): solute carrier family 12 member 2 isoform X1 [K10951]
* CEL (122917136): bile salt-activated lipase [K12298; EC 3.1.1.3, 3.1.1.13]
* SLC4A4 (122890002): electrogenic sodium bicarbonate cotransporter 1 isoform X1 [K13575]
* 122897907: anion exchange protein 2-like [K13855]
* SLC4A2 (122905201): anion exchange protein 2 isoform X1 [K13855]
* PNLIP (122899019): pancreatic triacylglycerol lipase isoform X1 [K14073; EC 3.1.1.3]
* PNLIPRP1 (122899020): inactive pancreatic lipase-related protein 1 [K14074; EC 3.1.1.3]
* 122899021: pancreatic lipase-related protein 2-like [K14075; EC 3.1.1.3]
* TPCN2 (122913271): two pore calcium channel protein 2 isoform X1 [K14077]
* SLC26A3 (122904014): chloride anion exchanger [K14078]
* BST1 (122890462): ADP-ribosyl cyclase/cyclic ADP-ribose hydrolase 2 isoform X1 [K18152; EC 3.2.2.6, 2.4.99.20]
* CA2 (122904470): carbonic anhydrase 2 [K18245; EC 4.2.1.1]
* PRKCB (122895627): protein kinase C beta type isoform X1 [K19662; EC 2.7.11.13]
* PRKCG (122911685): protein kinase C gamma type [K19663; EC 2.7.11.13]
